Reactions with no subsystem in Bacteroides fragilis ERR2230137
Subsystem of AGORA2 Bacteroides fragilis ERR2230137, a genome-scale metabolic model of Bacteroides fragilis ERR2230137, version 2.01. It holds 12 reactions and 2 genes.

1. ATP synthase (four protons for one ATP), periplasmatic
   ADP [cytosol] + 4 proton [periplasm] + hydrogenphosphate [cytosol] -> ATP [cytosol] + Water [cytosol] + 3 proton [cytosol]

2. cytochrome oxidase bd (ubiquinol-8: 2 protons), periplasmatic
   2 proton [cytosol] + 0.5 O2 [cytosol] + Ubiquinol-8 [cytosol] -> Water [cytosol] + 2 proton [periplasm] + Ubiquinone-8 [cytosol]

3. hydrogen:ferredoxin oxidoreductase, EC 1.12.7.2
   Reduced ferredoxin -> Oxidized ferredoxin + Hydrogen  (cytosol)

4. hydrogenase (ubiquinone-8: 2 protons), periplasmatic
   Hydrogen [cytosol] + 2 proton [cytosol] + Ubiquinone-8 [cytosol] -> 2 proton [periplasm] + Ubiquinol-8 [cytosol]

5. NADH dehydrogenase (ubiquinone-8 ), EC 1.6.5.3
   proton + Nicotinamide adenine dinucleotide - reduced + Ubiquinone-8 -> Nicotinamide adenine dinucleotide + Ubiquinol-8  (cytosol)
   Genes: ERR2230137.contigs.RAST.CDS.1198
   MetaNetX MNXR83430

6. NADH dehydrogenase (ubiquinone-8 & 3.5 protons), periplasmatic
   4.5 proton [cytosol] + Nicotinamide adenine dinucleotide - reduced [cytosol] + Ubiquinone-8 [cytosol] -> 3.5 proton [periplasm] + Nicotinamide adenine dinucleotide [cytosol] + Ubiquinol-8 [cytosol]

7. NADH dehydrogenase (demethylmenaquinone-8 & 0 protons), EC 1.6.5.3
   2-Demethylmenaquinone 8 + proton + Nicotinamide adenine dinucleotide - reduced -> 2-Demethylmenaquinol 8 + Nicotinamide adenine dinucleotide  (cytosol)
   Genes: ERR2230137.contigs.RAST.CDS.1198
   MetaNetX MNXR26765

8. Nitrate reductase (Ubiquinol-8), periplasmatic
   2 proton [cytosol] + Nitrate [cytosol] + Ubiquinol-8 [cytosol] -> Water [cytosol] + 2 proton [periplasm] + Nitrite [cytosol] + Ubiquinone-8 [cytosol]

9. Cytochrome c nitrite reductase, EC 1.7.2.2
   6 Ferricytochrome c + 2 Water + Ammonium <-> 6 Ferrocytochrome C + 8 proton + Nitrite  (cytosol)
   Genes: ERR2230137.contigs.RAST.CDS.2681
   MetaNetX MNXR93873

10. cytochrome oxidase bd (menaquinol-8: 2 protons), periplasmatic
   2 proton [cytosol] + Menaquinol 8 [cytosol] + 0.5 O2 [cytosol] -> Water [cytosol] + 2 proton [periplasm] + Menaquinone 8 [cytosol]

11. NADH dehydrogenase (menaquinone-8 & 0 protons), EC 1.6.5.3
   proton + Menaquinone 8 + Nicotinamide adenine dinucleotide - reduced -> Menaquinol 8 + Nicotinamide adenine dinucleotide  (cytosol)
   Genes: ERR2230137.contigs.RAST.CDS.1198
   MetaNetX MNXR83428

12. bio1
   0.0030965 10-Formyltetrahydrofolate + 0.0030965 2-Demethylmenaquinone 8 + 0.0030965 5-Methyltetrahydrofolate + 0.0030965 acyl carrier protein + 0.025011 Peptidoglycan polymer (n subunits) + 0.0030965 Adenosylcobalamin + 0.42793 L-alanine + 0.0030965 S-Adenosyl-L-methionine + 0.2467 L-arginine + 0.20083 L-asparagine + 0.20083 L-aspartate + 40.1102 ATP + 0.0030965 calcium(2+) + 0.0030965 Chloride + 0.010648 cardiolipin (tetraoctadecanoyl, n-C18:0) + 0.010648 cardiolipin (14-methyl-hexadecanoyl, anteiso-C17) + 0.010648 cardiolipin (15-methyl-hexadecanoyl, iso-C17) + 0.0030965 Coenzyme A + 0.0030965 Co2+ + 0.025011 core oligosaccharide lipid A + 0.084104 CTP + 0.0030965 Cu2+ + 0.076147 L-cysteine + 0.018013 dATP + 0.014031 dCTP + 0.014031 dGTP + DNA replication + 0.02504 dTDP-L-rhamnose + 0.018013 dTTP + 0.0030965 Flavin adenine dinucleotide oxidized + 0.0030965 Fe2+ + 0.0030965 Fe3+ + 0.21909 L-glutamine + 0.21909 L-glutamate + 0.50987 Glycine + 0.0030965 Reduced glutathione + 0.13541 GTP + 35.5403 Water + 0.079264 L-histidine + 0.2418 L-isoleucine + 0.0030965 potassium + 0.02504 KDO(2)-lipid IV(A) with laurate + 0.37539 L-leucine + 0.28544 L-lysine + 0.1278 L-methionine + 0.0030965 magnesium + 0.0030965 Mn2+ + 0.0030965 Menaquinone 8 + 0.0030965 Nicotinamide adenine dinucleotide + 0.0030965 Nicotinamide adenine dinucleotide phosphate + 0.010648 phosphatidylethanolamine (dioctadecanoyl, n-C18:0) + 0.010648 Phosphatidylethanolamine (14-methyl-hexadecanoyl, anteiso-C17) + 0.010648 Phosphatidylethanolamine (15-methyl-hexadecanoyl, iso-C17) + 0.010648 Phosphatidylglycerol (dioctadecanoyl, n-C18:0) + 0.010648 Phosphatidylglycerol (14-methyl-hexadecanoyl, anteiso-C17) + 0.010648 Phosphatidylglycerol (15-methyl-hexadecanoyl, iso-C17) + 0.15452 L-phenylalanine + 0.0030965 Protoheme + 0.18435 L-proline + Protein biosynthesis + 0.0030965 Putrescine + 0.0030965 Pyridoxal 5-phosphate + 0.0030965 Ubiquinone-8 + 0.0030965 Riboflavin + RNA transcription + 0.17946 L-serine + 0.0030965 Siroheme + 0.0030965 sulfate + 0.0030965 Spermidine + 0.0030965 5,6,7,8-Tetrahydrofolate + 0.0030965 Thiamine diphosphate + 0.21107 L-threonine + 0.047202 L-tryptophan + 0.12068 L-tyrosine + 0.025011 Undecaprenyl diphosphate + 0.090832 UTP + 0.35223 L-valine + 0.0030965 Zinc -> 0.025011 Peptidoglycan polymer (n-1 subunits) + 40 ADP + 0.0030965 apoprotein + Produced biomass + 0.0030965 Cobinamide + 0.0030965 5,6-Dimethylbenzimidazole + 40 proton + 39.9969 hydrogenphosphate + 0.48461 Diphosphate  (cytosol)

Genes: ERR2230137.contigs.RAST.CDS.1198, ERR2230137.contigs.RAST.CDS.2681